Organism: Panicum hallii var. hallii. Proteins placed by automatic annotation (unreviewed entries).

Sub-pathway: isopentenyl diphosphate from (R)-mevalonate
Step 1 of 3: mevalonate kinase (EC 2.7.1.36). Genes: GQ55_5G359900 (A0A2T7DMD7)
  (R)-mevalonate + ATP = (R)-5-phosphomevalonate + ADP + H(+) [RHEA:17065]

Not placed at a step:
Member: glucuronokinase (EC 2.7.1.43). Genes: GQ55_5G395200 (A0A2T7DN71)
  D-glucuronate + ATP = 1-phospho-alpha-D-glucuronate + ADP + H(+) [RHEA:17005]
Other members. Genes: GQ55_9G540200 (A0A2T7CF71), GQ55_5G395200 (A0A2T7DN79)

Pathway: isopentenyl diphosphate biosynthesis via mevalonate pathway (isoprenoid biosynthesis) in Panicum hallii var. hallii.
